# Benzoate degradation - Pseudomonas rhizophila
KEGG pathway prhz00362
Organism: Pseudomonas rhizophila (Prokaryotes > Bacteria > other Gammaproteobacteria > Pseudomonas)
Projected from a reference pathway through KEGG orthologs, so not all of it need apply to this organism.
Class: Metabolism > Xenobiotics biodegradation and metabolism

Reactions:
* 2-Oxo-2,3-dihydrofuran-5-acetate => 3-Oxoadipate. 2-Oxo-2,3-dihydrofuran-5-acetate + H2O <=> 3-Oxoadipate (R02991, EC 3.1.1.24). Catalysed by 3-oxoadipate enol-lactonase: pcaD (CRX69_04870), CRX69_12165.
* Cyclohexane-1-carboxylate => trans-4-Hydroxycyclohexanecarboxylate. Cyclohexane-1-carboxylate + 2 Reduced ferredoxin + Oxygen + 2 H+ <=> trans-4-Hydroxycyclohexanecarboxylate + 2 Oxidized ferredoxin + H2O (R13327, EC 1.14.15.40). Catalysed by 3-phenylpropionate/trans-cinnamate dioxygenase ferredoxin reductase component: CRX69_19955; ferredoxin, 2Fe-2S: fdx (CRX69_03205).
* 2-Hydroxymuconate <=> gamma-Oxalocrotonate (R03966, EC 5.3.2.6). Catalysed by 4-oxalocrotonate tautomerase: CRX69_05475.
* 3-Oxoadipyl-CoA => Succinyl-CoA + Acetyl-CoA. Succinyl-CoA + Acetyl-CoA <=> CoA + 3-Oxoadipyl-CoA (R00829, EC 2.3.1.16, 2.3.1.174). Catalysed by acetyl-CoA acyltransferase: CRX69_12865, fadA (CRX69_22175); 3-oxoadipyl-CoA thiolase: pcaF (CRX69_04850).
* 3,4-Dihydroxybenzoate => 3-Carboxy-cis,cis-muconate. 3,4-Dihydroxybenzoate + Oxygen <=> 3-Carboxy-cis,cis-muconate (R01631, EC 1.13.11.3). Catalysed by protocatechuate 3,4-dioxygenase, alpha subunit: pcaG (CRX69_04860); protocatechuate 3,4-dioxygenase, beta subunit: pcaH (CRX69_04855).
* 3-Carboxy-cis,cis-muconate => 2-Carboxy-2,5-dihydro-5-oxofuran-2-acetate. 2-Carboxy-2,5-dihydro-5-oxofuran-2-acetate <=> 3-Carboxy-cis,cis-muconate (R03307, EC 5.5.1.2). Catalysed by 3-carboxy-cis,cis-muconate cycloisomerase: CRX69_04865.
* 2-Carboxy-2,5-dihydro-5-oxofuran-2-acetate <=> 2-Oxo-2,3-dihydrofuran-5-acetate. 2-Carboxy-2,5-dihydro-5-oxofuran-2-acetate <=> 2-Oxo-2,3-dihydrofuran-5-acetate + CO2 (R03470, EC 4.1.1.44). Catalysed by 4-carboxymuconolactone decarboxylase: pcaC (CRX69_04875), CRX69_08335, CRX69_18770, CRX69_20055, CRX69_15840.
* 4-Hydroxybenzoate <=> 3,4-Dihydroxybenzoate. 4-Hydroxybenzoate + Oxygen + NADPH + H+ <=> 3,4-Dihydroxybenzoate + NADP+ + H2O (R01298, EC 1.14.13.2). Catalysed by p-hydroxybenzoate 3-monooxygenase: pobA (CRX69_04480).
* 4-Hydroxybenzoyl-CoA => 4-Hydroxybenzoate. 4-Hydroxybenzoyl-CoA + H2O <=> 4-Hydroxybenzoate + CoA (R01301, EC 3.1.2.23). Catalysed by 4-hydroxybenzoyl-CoA thioesterase: ybgC (CRX69_09945).
* 3-Hydroxypimeloyl-CoA => 3-Oxopimeloyl-CoA. 3-Hydroxypimeloyl-CoA + NAD+ <=> 3-Oxopimeloyl-CoA + NADH + H+ (R05305, EC 1.1.1.35). Catalysed by 3-hydroxyacyl-CoA dehydrogenase / enoyl-CoA hydratase / 3-hydroxybutyryl-CoA epimerase: CRX69_11185; 3-hydroxyacyl-CoA dehydrogenase / enoyl-CoA hydratase / 3-hydroxybutyryl-CoA epimerase / enoyl-CoA isomerase: fadB (CRX69_22180).
* 3-Oxopimeloyl-CoA => Glutaryl-CoA. 3-Oxopimeloyl-CoA + CoA <=> Glutaryl-CoA + Acetyl-CoA (R05586, EC 2.3.1.16). Catalysed by acetyl-CoA acyltransferase: CRX69_12865, fadA.
* Glutaryl-CoA => Crotonoyl-CoA. Glutaryl-CoA + Electron-transferring flavoprotein <=> Crotonoyl-CoA + Reduced electron-transferring flavoprotein + CO2 (R02488, EC 1.3.8.6). Catalysed by glutaryl-CoA dehydrogenase: CRX69_26980.
* Crotonoyl-CoA => (S)-3-Hydroxybutanoyl-CoA. (S)-3-Hydroxybutanoyl-CoA <=> Crotonoyl-CoA + H2O (R03026, EC 4.2.1.17). Catalysed by enoyl-CoA hydratase: CRX69_17690; 3-hydroxyacyl-CoA dehydrogenase / enoyl-CoA hydratase / 3-hydroxybutyryl-CoA epimerase: CRX69_11185; 3-hydroxyacyl-CoA dehydrogenase / enoyl-CoA hydratase / 3-hydroxybutyryl-CoA epimerase / enoyl-CoA isomerase: fadB.
* Acetoacetyl-CoA => Acetyl-CoA. 2 Acetyl-CoA <=> CoA + Acetoacetyl-CoA (R00238, EC 2.3.1.16, 2.3.1.9). Catalysed by acetyl-CoA C-acetyltransferase: CRX69_02735, CRX69_11180, CRX69_17700, CRX69_19010, CRX69_21210; acetyl-CoA acyltransferase: CRX69_12865, fadA.

Compounds on the reference map, across all species:
Pyruvate; Acetyl-CoA; Oxaloacetate; Acetaldehyde; Catechol; Succinyl-CoA; Phenol; 4-Hydroxybenzoate; Benzoate; 2,3-Dihydroxybenzoate; 3,4-Dihydroxybenzoate; Acetoacetyl-CoA; Benzoyl-CoA; Glutaryl-CoA; Hydroquinone; 3-Hydroxybenzoate; 2-Hydroxy-2,4-pentadienoate; 2,5-Dihydroxybenzoate; 2-Hydroxymuconate semialdehyde; 3-Oxoadipate; Crotonoyl-CoA; Pimeloyl-CoA; (S)-3-Hydroxybutanoyl-CoA; 3-Carboxy-cis,cis-muconate; 2-Carboxy-2,5-dihydro-5-oxofuran-2-acetate; Benzene; Resorcinol; 2-Maleylacetate; 3-Oxoadipyl-CoA; Glutaconyl-1-CoA; cis,cis-Muconate; 2-Hydroxymuconate; 4-Methoxybenzoate; Benzene-1,2,4-triol; 4-Hydroxybenzoyl-CoA; gamma-Oxalocrotonate; 2-Oxo-2,3-dihydrofuran-5-acetate; 4-Hydroxy-2-oxopentanoate; 2-Pyrone-4,6-dicarboxylate; 3-Hydroxy-cis,cis-muconate; 4-Oxocyclohexanecarboxylate; cis-1,2-Dihydrobenzene-1,2-diol; 4-Carboxy-4-hydroxy-2-oxoadipate; (1E,3E)-4-Hydroxybuta-1,3-diene-1,2,4-tricarboxylate; trans-4-Hydroxycyclohexanecarboxylate; (1E)-4-Oxobut-1-ene-1,2,4-tricarboxylate; 3-Carboxy-2-hydroxymuconate semialdehyde; 4-Carboxy-2-hydroxymuconate semialdehyde; 3-Carboxy-2,5-dihydro-5-oxofuran-2-acetate; 2-Hydroxy-2-hydropyrone-4,6-dicarboxylate; Parapyruvate; 4-Methylene-2-oxoglutarate; (1R,6S)-1,6-Dihydroxycyclohexa-2,4-diene-1-carboxylate; Cyclohexa-1,5-diene-1-carbonyl-CoA; 2-Aminobenzenesulfonate; 3-Sulfocatechol; 3-Hydroxypimeloyl-CoA; 3-Oxopimeloyl-CoA; 6-Carboxyhex-2-enoyl-CoA; 6-Hydroxycyclohex-1-ene-1-carbonyl-CoA; Cyclohexa-2,5-diene-1-carbonyl-CoA; Cyclohexa-1,4-diene-1-carbonyl-CoA; Cyclohex-1-ene-1-carbonyl-CoA; 2-Hydroxycyclohexane-1-carbonyl-CoA; 2-Oxocyclohexane-1-carbonyl-CoA; 6-Oxocyclohex-1-ene-1-carbonyl-CoA; Cyclohexane-1-carboxylate; Cyclohexane-1-carbonyl-CoA; 5-Carboxy-2-pentenoyl-CoA; (S)-5-Oxo-2,5-dihydrofuran-2-acetate; 3,4-Didehydroadipyl-CoA; 3,4-Didehydroadipyl-CoA semialdehyde; 2,3-Epoxy-2,3-dihydrobenzoyl-CoA; 2,6-Dihydroxybenzoate; cis-4-Hydroxycyclohexane-1-carboxylate; 4-Oxocyclohex-2-ene-1-carboxylate; 4-Oxocyclohex-2,5-dienecarboxylate

Related pathways:
* Glycolysis / Gluconeogenesis; Citrate cycle (TCA cycle); Tyrosine metabolism; Phenylalanine metabolism; Chlorocyclohexane and chlorobenzene degradation; Aminobenzoate degradation; Folate biosynthesis
